Alpha-ribazole biosynthesis in Thalassospira profundimaris

Class: Nucleoside biosynthesis. Proteins placed by automatic annotation (unreviewed entries).

Sub-pathway: alpha-ribazole from 5,6-dimethylbenzimidazole
Step 1 of 2: nicotinate-nucleotide--dimethylbenzimidazole phosphoribosyltransferase (EC 2.4.2.21). Genes: TH30_10900 (A0A367WW16), cobT (TH30_01180, A0A367X5N6), cobT (TH25_00240, A0A367XJY0)
  5,6-dimethylbenzimidazole + nicotinate beta-D-ribonucleotide = alpha-ribazole 5'-phosphate + nicotinate + H(+) [RHEA:11196]
